# Protein homeostasis > proteolysis > metallopeptidase activities > carboxypeptidase activities > M28-class carboxypeptidase

Organism: Ceratophyllum demersum
Source: MapMan bin assignment (PLAZA 5.0)

Genes assigned to this bin (6):
- CDE10G0282
- CDE10G1229
- CDE02G1489
- CDE10G0810
- CDE10G0473
- CDE05G2832

Identifier: 19.4.5.7.3
Parent bin: Protein homeostasis > proteolysis > metallopeptidase activities > carboxypeptidase activities
